Rabl3
Organism: Mus musculus (translated from human by orthology)
Identifier: Q9D4V7
Protein name: Rab-like protein 3

Regulation collected from pathway and interaction resources:
1. Ar (Androgen receptor) regulates transcription of Rabl3 [HTRIdb; PMID 20610535]